Glycolysis in Geodermatophilus ruber

Class: Carbohydrate degradation. Proteins placed by automatic annotation (unreviewed entries).

Sub-pathway: D-glyceraldehyde 3-phosphate and glycerone phosphate from D-glucose
Step 2 of 4: glucose-6-phosphate isomerase (EC 5.3.1.9). Genes: pgi (SAMN04488085_106119, A0A1I4EP49), pgi (SAMN04488085_10710, A0A1I4F6V3)
  alpha-D-glucose 6-phosphate = beta-D-fructose 6-phosphate [RHEA:11816]
Step 3 of 4: diphosphate--fructose-6-phosphate 1-phosphotransferase (EC 2.7.1.90). Genes: pfp (SAMN04488085_102416, A0A1I4AVB0)
  beta-D-fructose 6-phosphate + diphosphate = beta-D-fructose 1,6-bisphosphate + phosphate + H(+) [RHEA:13613]
Step 4 of 4: fructose-bisphosphate aldolase (EC 4.1.2.13). Genes: SAMN04488085_101353 (A0A1I3Z6A7)
  beta-D-fructose 1,6-bisphosphate = D-glyceraldehyde 3-phosphate + dihydroxyacetone phosphate [RHEA:14729]

Sub-pathway: D-glyceraldehyde 3-phosphate from glycerone phosphate
Step 1 of 1: triose-phosphate isomerase (EC 5.3.1.1). Genes: tpiA (SAMN04488085_106126, A0A1I4ER08)
  D-glyceraldehyde 3-phosphate = dihydroxyacetone phosphate [RHEA:18585]

Sub-pathway: pyruvate from D-glyceraldehyde 3-phosphate
Step 2 of 5: phosphoglycerate kinase (EC 2.7.2.3). Genes: pgk (SAMN04488085_106127, A0A1I4EPI4)
  (2R)-3-phosphoglycerate + ATP = (2R)-3-phospho-glyceroyl phosphate + ADP [RHEA:14801]
Step 3 of 5: phosphoglycerate mutase (2,3-diphosphoglycerate-dependent) (EC 5.4.2.11); phosphoglycerate mutase (2,3-diphosphoglycerate-independent) (EC 5.4.2.12). Genes: gpmA (SAMN04488085_101190, A0A1I3YT59)
  (2R)-2-phosphoglycerate = (2R)-3-phosphoglycerate [RHEA:15901]
Step 4 of 5: phosphopyruvate hydratase (EC 4.2.1.11). Genes: eno (SAMN04488085_1086, A0A1I4FX20)
  (2R)-2-phosphoglycerate = phosphoenolpyruvate + H2O [RHEA:10164]
Step 5 of 5: pyruvate kinase (EC 2.7.1.40). Genes: SAMN04488085_107200 (A0A1I4FJ69)
  pyruvate + ATP = phosphoenolpyruvate + ADP + H(+) [RHEA:18157]
